2650157.13 (emmamglass/ProbioticsAndWomensHealth), a genome-scale metabolic model of Bacteroides zhangwenhongii: subsystems with one or two reactions
The model file names no subsystems; reactions are grouped by the subsystem or pathway that their identifiers have in BiGG, VMH, KEGG or MetaCyc, so a group may be only a fragment of its pathway.
Identifiers like boa:Bovatus_03146 are KEGG genes, often of other species, which seem to stand in for this genome's matching genes.

Phenylpropanoid biosynthesis
- beta-D-Glucosyl-2-coumarinate + H2O ⇌ beta-D-Glucose + 2-Coumarinate in the cytosol. Beta-D-Glucosyl-2-Coumarinate Glucohydrolase (EC 3.2.1.21), encoded by boa:Bovatus_03146 or salh:HMF8227_00894 or fgl:EM308_03140 or bth:BT_1778 or bxy:BXY_29000 or bis:DXK01_002960 or boa:Bovatus_04381 or xhy:FZ025_16700 or lpk:LACPI_0678 or boa:Bovatus_03683 or bfs:BF9343_2818 or pary:A4V02_09075 or boa:Bovatus_02942 or boa:Bovatus_02941 or bxy:BXY_29180 or noa:BKM31_32915 or nko:Niako_0058 or bis:DXK01_011185 or bcac:CGC64_17370 or bcae:A4V03_00180 or bxy:BXY_25670 or bth:BT_4714 or bcac:CGC64_08345 or pgo:FSB84_24785.
- 5-Hydroxyferuloyl-CoA + S-Adenosyl-L-methionine ⇌ Sinapoyl-CoA + S-Adenosyl-homocysteine + H+ in the cytosol. S-Adenosyl-L-Methionine:Caffeoyl-Coa 3-O-Methyltransferase (EC 2.1.1.104), encoded by bcac:CGC64_02630.

D-Arginine and D-ornithine metabolism
- 2,4-Diaminopentanoate + H2O + NADP ⇌ 2-Amino-4-oxopentanoate + NADPH + NH3 + H+ in the cytosol. D-Threo-2,4-Diaminopentanoate:Nadp+ Oxidoreductase(Deaminating) (EC 1.4.1.12), encoded by spat:A0O21_00670.
- H2O + NAD + 2,4-Diaminopentanoate ⇌ NADH + NH3 + H+ + 2-Amino-4-oxopentanoate in the cytosol. D-threo-2,4-diaminopentanoate:NAD+ oxidoreductase (deaminating) (EC 1.4.1.12), encoded by spat:A0O21_00670.

Glycosphingolipid biosynthesis - ganglio series
- GM2 + H2O ⇌ N-Acetyl-beta-D-galactosamine + GM3 in the cytosol. N-Acetyl-D-galactosaminyl-(N-acetylneuraminyl)-D-galactosyl-D- glucosylceramide N-acetylhexosaminohydrolase (EC 3.2.1.52), encoded by boa:Bovatus_01244 or phe:Phep_1388 or bth:BT_1627 or boa:Bovatus_02011 or bxy:BXY_13050 or bcel:BcellWH2_03673 or erm:EYR00_13265 or boa:Bovatus_00312 or mrub:DEO27_011505 or bcae:A4V03_06885 or gdj:Gdia_1396.

Caprolactam degradation
- 2-Oxepanone + H2O → 6-Hydroxyhexanoate + H+ in the cytosol. epsilon-Caprolactone lactonohydrolase (EC 3.1.1.-, 3.1.1.17), encoded by hyb:Q5W_20125 or lmoi:VV02_08280 or psl:Psta_4204.

lactose degradation II
- 3-Ketolactose + H2O ⇌ 3-Keto-beta-D-galactose + beta-D-Glucose in the cytosol. 3-Ketolactose Hydrolase (EC 3.2.1.23), encoded by paef:R50345_09845 or vbh:CMV30_06060 or vbh:CMV30_05015 or nso:NIASO_08035 or pbt:ING2E5B_2293 or sphe:GFH32_12385 or coc:Coch_1011 or bxy:BXY_48310 or bcac:CGC64_16355 or bxy:BXY_04110 or pmw:B2K_29645 or mfu:LILAB_13730 or boa:Bovatus_00172 or alus:STSP2_02529 or mbas:ALGA_0699 or bxy:BXY_03840 or bxy:BXY_26210 or ttj:TTHB032 or boa:Bovatus_04876 or bis:DXK01_020345 or pdi:BDI_0983 or lrs:PX52LOC_03356 or bcac:CGC64_07470 or est:DN752_14270 or dys:G7050_11075 or pbk:Back11_57910 or ttf:THTE_2820 or psn:Pedsa_3402.

Butirosin and neomycin biosynthesis
- FMN + NADPH + H+ ⇌ FMNH2 + NADP in the cytosol. FMN reductase (EC 1.5.1.-, 1.5.1.29, 1.5.1.38), encoded by bcae:A4V03_13825 or mpi:Mpet_2012 or ag:BAE07058 or bli:BL01854 or mbn:Mboo_1660.
- NAD + FMNH2 ⇌ NADH + FMN + H+ in the cytosol. FMNH2:NAD+ oxidoreductase (EC 1.5.1.-, 1.5.1.29, 1.5.1.39), encoded by mpi:Mpet_2012 or ag:BAE07058 or bli:BL01854 or psil:PMA3_18105.

Kdo transfer to lipid IVA III (Chlamydia)
- CMP-KDO + kdo2-lipid iva ⇌ Kdo3-lipid IVA + CMP + H+ in the cytosol. Cmp-3-Deoxy-D-Manno-Oct-2-Ulosonate:(Kdo)2-Lipid Iva 3-Deoxy-D-Manno-Oct-2-Ulosonate Transferase [(2->8) Glycosidic Bond-Forming] (EC 2.4.99.14), encoded by boa:Bovatus_02814 or hor:Hore_18890.

N-Glycan biosynthesis
- Dolichyl phosphate + H+ + GDP-mannose ⇌ Dolichyl phosphate D-mannose + GDP in the cytosol. GDPmannose:dolichyl-phosphate O-beta-D-mannosyltransferase (EC 2.4.1.83), encoded by bxy:BXY_42440 or tprf:A3L09_05450.

D-Alanine metabolism
- L-Alanine ⇌ D-Alanine in the cytosol. ALAR (EC 5.1.1.1), encoded by aps:CFPG_122.
- 2 D-Alanine + ATP → Ala-Ala + ADP + Phosphate + H+ in the cytosol. ALAALAr (EC 6.3.2.4), encoded by hhy:Halhy_2387 or bcac:CGC64_05440.

beta-alanine biosynthesis II
- ATP + CoA + Propionate → Propionyl-CoA + PPi + AMP + H+ in the cytosol. Propionate--Coa Ligase (EC 6.2.1.1, 6.2.1.17), encoded by bcae:A4V03_00805 or rch:RUM_09930.

superpathway of seleno-compound metabolism
- O-Acetyl-L-serine + Selenide ⇌ Selenocysteine + Acetate in the cytosol. O3-Acetyl-L-serine acetate-lyase (adding hydrogen sulfide) (EC 2.5.1.47), encoded by pfla:Pflav_073950 or bxy:BXY_14970 or bcae:A4V03_17920.

pyruvate fermentation to acetate and lactate I
- NAD + CoA + Pyruvate ⇌ NADH + CO2 + Acetyl-CoA in the cytosol. Pyruvate Dehydrogenase (EC 1.2.1.-, 1.2.1.M10, 1.2.4.1), encoded by boa:Bovatus_00154 or tlt:OCC_03352 or bxy:BXY_23280.

superpathway of cytosolic glycolysis (plants), pyruvate dehydrogenase and TCA cycle
- NAD + CoA + 2-Oxoglutarate ⇌ NADH + CO2 + Succinyl-CoA in the cytosol. 2-Oxoglutarate dehydrogenase complex (EC 1.2.1.M9, 1.2.4.2, 1.8.1.4), encoded by boa:Bovatus_00154 or bxy:BXY_23280 or boa:Bovatus_00156.

Rapoport-Luebering glycolytic shunt
- DPG + H2O ⇌ Phosphate + 2-Phospho-D-glycerate in the cytosol. Mipp1 (EC 3.1.3.80), encoded by fmo:C4N19_07540.

Styrene degradation
- Acrylamide + H2O → Acrylate + NH3 in the cytosol. Acrylamidase (EC 3.5.1.4), encoded by lagg:B0E33_10030 or vei:Veis_0353.

Aminobenzoate degradation
- Benzamide + H2O → Benzoate + NH3 in the cytosol. Acylamide aminohydrolase (EC 3.5.1.4), encoded by lagg:B0E33_10030 or vei:Veis_0353.

enterobacterial common antigen biosynthesis
- UDP-N-acetylglucosamine + Undecaprenylphosphate ⇌ Undecaprenyl diphospho N-acetyl-glucosamine + UMP in the cytosol. Udp-N-Acetyl-D-Glucosamine:Undecaprenyl-Phosphate N-Acetyl-D-Glucosamine Phosphotransferase (EC 2.7.8.33), encoded by elb:VO54_03347 or gur:Gura_3046 or bun:Bun01g_12450 or dti:Desti_2538 or ffa:FFWV33_16615.

Carbon fixation pathways in prokaryotes
- NAD + Succinate ⇌ Fumarate + NADH + H+ in the cytosol. Nadh-Dependent Fumarate Reductase (EC 1.3.1.6), encoded by aae:aq_835.

cyanate degradation
- H+ + H2CO3 ⇌ H2O + CO2 in the cytosol. Carbonic acid hydro-lyase (EC 4.2.1.1), encoded by bcae:A4V03_12410 or alg:AQULUS_11450.

Biosynthesis of ansamycins
- Aminofructose 6-phosphate + ribose-5-phosphate ⇌ Iminoerythrose 4-phosphate + Sedoheptulose7-phosphate in the cytosol. 1-deoxy-1-imino-D-erythrose 4-phosphate synthase (EC 2.2.1.1), encoded by boa:Bovatus_00204.

Carbon fixation in photosynthetic organisms
- D-fructose-6-phosphate + Glyceraldehyde3-phosphate ⇌ D-Erythrose4-phosphate + D-Xylulose5-phosphate in the cytosol. Transketolase, Putative (EC 2.2.1.1), encoded by boa:Bovatus_00204.
- Glycerone-phosphate + D-Erythrose4-phosphate ⇌ Sedoheptulose 1,7-bisphosphate in the cytosol. Sedoheptulose 1,7-Bisphosphate D-Glyceraldehyde-3-Phosphate-Lyase (EC 4.1.2.-, 4.1.2.13), encoded by bth:BT_1659 or bxy:BXY_46910.

Biosynthesis of unsaturated fatty acids
- 3-Oxostearoyl-CoA + NADPH + H+ ⇌ 3-Hydroxystearoyl-CoA + NADP in the cytosol. rxn07573 (EC 1.1.1.-), encoded by acac:EYQ97_10910 or bxy:BXY_48340 or ttz:FHG85_04025 or vai:BU251_05405.

Steroid hormone biosynthesis
- 5alpha-Pregnane-3,20-dione + NADP ⇌ Progesterone + NADPH + H+ in the cytosol. 5alpha-pregnane-3,20-dione:NADP+ 5-oxidoreductase (EC 1.3.1.22, 1.3.1.30), encoded by bcae:A4V03_13475.
- DOC + NADPH + H+ ⇌ Allopregnane-21-ol-3,20-dione + NADP in the cytosol. 5alpha-Dihydrodeoxycorticosterone:NADP+ 5-oxidoreductase (EC 1.3.1.30), encoded by bcae:A4V03_13475.

Polycyclic aromatic hydrocarbon degradation
- Phthalate-4,5-cis-dihydrodiol + NAD → 4,5-Dihydroxyphthalate + NADH + H+ in the cytosol. Cis-4,5-Dihydroxycyclohexa-1(6),2-Diene-1,2-Dicarboxylate:Nad+ Oxidoreductase (EC 1.3.1.64), encoded by bfn:OI25_3031 or cna:AB433_10230.

Flavone and flavonol biosynthesis
- Luteolin 7-O-[beta-D-glucuronosyl-(1->2)-beta-D-glucuronide]-4'-O-beta-D- glucuronide + H2O ⇌ Luteolin 7-O-beta-D-diglucuronide + beta-D-Glucuronic acid in the cytosol. beta-D-glucuronoside glucuronosohydrolase (EC 3.2.1.31), encoded by bxy:BXY_20020.

Arachidonic acid metabolism
- 15(S)-HPETE + 2 GSH → 15(S)-HETE + H2O + Oxidized glutathione in the cytosol. Glutathione: 15-HPETE oxidoreductase (EC 1.11.1.9), encoded by apm:HIMB5_00006620 or fte:Fluta_2507.
- 5(S)-HPETE + 2 GSH → 5-HETE + H2O + Oxidized glutathione in the cytosol. Glutathione: 5-HPETE oxidoreductase (EC 1.11.1.9), encoded by apm:HIMB5_00006620 or fte:Fluta_2507.

superpathway of (Kdo)2-lipid A biosynthesis
- D-Ribulose5-phosphate ⇌ D-Arabinose5-phosphate in the cytosol. D-Arabinose-5-Phosphate Aldose-Ketose-Isomerase (EC 5.3.1.13), encoded by bth:BT_3306.

Penicillin and cephalosporin biosynthesis
- Cephalosporin C + H2O ⇌ Deacetylcephalosporin C + Acetate + H+ in the cytosol. Cephalosporin-C acetylhdrolase (EC 3.1.1.41), encoded by css:Cst_c14440 or bxy:BXY_20030.

Biosynthesis of type II polyketide products
- Plicamycin → 4'-keto-mithramycin + 2 H+ in the cytosol. R09354, encoded by ag:CAK50787.

Polyketide sugar unit biosynthesis
- dTDP-4-amino-4,6-dideoxy-D-glucose + 2-Oxoglutarate ⇌ L-Glutamate + dTDP-4-oxo-6-deoxy-D-glucose in the cytosol. dTDP-4-amino-4,6-dideoxy-D-glucose:2-oxoglutarate aminotransferase (EC 2.6.1.33), encoded by esh:C1N69_14925.

Naphthalene degradation
- (2-Naphthyl)methanol + NAD ⇌ 2-Naphthaldehyde + NADH + H+ in the cytosol. Alcohol:Nad+ Oxidoreductase (EC 1.1.1.1), encoded by bfr:BF1290.
- 1-Naphthalenemethanol + NAD ⇌ 1-Naphthaldehyde + NADH + H+ in the cytosol. 1-Hydroxymethylnaphthalene:Nad+ Oxidoreductase (EC 1.1.1.1), encoded by bfr:BF1290.

molybdenum cofactor biosynthesis
- Molybdopterin + ATP ⇌ 5'-O-{[({[(5aR,8R,9aR)-2-amino-4-oxo-6-sulfanyl-7-sulfido-3,5,5a,8,9a,10-hexahydro-4H-pyrano[3,2-g]pteridin-8-yl]methoxy}phosphinato)oxy]phosphinato}adenosine + PPi in the cytosol. ATP:molybdopterin adenylyltransferase (EC 2.7.7.75), encoded by rpne:NCTC8284_03738.
- Molybdate + H+ + 5'-O-{[({[(5aR,8R,9aR)-2-amino-4-oxo-6-sulfanyl-7-sulfido-3,5,5a,8,9a,10-hexahydro-4H-pyrano[3,2-g]pteridin-8-yl]methoxy}phosphinato)oxy]phosphinato}adenosine ⇌ Mo-molybdopterin + H2O + AMP in the cytosol. Adenylyl-Molybdopterin:Molybdate Molybdate Transferase (Amp-Forming) (EC 2.10.1.1), encoded by aai:AARI_04680.

Butanoate metabolism
- Phosphate + Butyryl-CoA ⇌ Butanoylphosphate + CoA in the cytosol. Butanoyl-Coa:Phosphate Butanoyltransferase (EC 2.3.1.19), encoded by gem:GM21_1110 or bth:BT_2551.
- Butyrate + ATP ⇌ ADP + Butanoylphosphate in the cytosol. Atp:Butanoate 1-Phosphotransferase (EC 2.7.2.7), encoded by bhl:Bache_0982.

Ether lipid metabolism
- Plasmenylethanolamine + H2O ⇌ 2-Acyl-1-(1-alkenyl)-sn-glycero-3-phosphate + H+ + Aminoethanol in the cytosol. R07385 (EC 3.1.4.4), encoded by dex:HWD60_04795.

Fatty acid elongation
- H2O + Palmitoyl-CoA → CoA + H+ + Palmitate in the cytosol. Palmitoyl-Coa Deacylase (EC 3.1.2.2, 3.1.2.22), encoded by cyb:CYB_0112.

oleoresin monoterpene volatiles biosynthesis
- Geranyldiphosphate → (-)-beta-Phellandrene + PPi + H+ in the cytosol. (-)-Beta-Phellandrene Synthase (EC 4.2.3.52), no gene assigned.

superpathway of fatty acid biosynthesis initiation (E. coli)
- Malonyl-acyl-carrierprotein- ⇌ CO2 + Acetyl-ACP in the cytosol. MALONYL-ACPDECARBOX-RXN (EC 2.3.1.-, 2.3.1.41, 4.1.1.-), no gene assigned.

archaetidylserine and archaetidylethanolamine biosynthesis
- 8 NAD(P)+ + (2S)-2,3-bis{[(3R,7R,11R)-3,7,11,15-tetramethylhexadecyl]oxy}propyl phosphate ⇌ 2,3-Bis-O-(geranylgeranyl)glycerol 1-phosphate + 8 NADH-P-OR-NOP + 8 H+ in the cytosol. rxn46348_c (EC 1.3.1.101), no gene assigned.
- 16 Oxidized-ferredoxins + (2S)-2,3-bis{[(3R,7R,11R)-3,7,11,15-tetramethylhexadecyl]oxy}propyl phosphate ⇌ 16 H+ + 2,3-Bis-O-(geranylgeranyl)glycerol 1-phosphate + 16 Reduced-ferredoxins in the cytosol. rxn45744_c, no gene assigned.

4-aminophenol degradation
- p-Aminophenol + H2O + H+ ⇌ Quinol + NH3 in the cytosol. benzene-1,4-diol synthase (EC 3.5.4.-), no gene assigned.

capsaicin biosynthesis
- Isobutyryl-CoA + 9 NADPH + 8 H+ + 2 Malonyl-acyl-carrierprotein- ⇌ (E)-8-methyl-6-nonenoate + 5 H2O + 9 NADP + CoA + 2 ACP in the cytosol. rxn41088_c, no gene assigned.
- 3 H2O + H+ + Isobutyryl-CoA + 2 Malonyl-acyl-carrierprotein- ⇌ 4 O2 + CoA + 2 ACP + (E)-8-methyl-6-nonenoate in the cytosol. RXN-8926, no gene assigned.

L-lysine biosynthesis I
- Pyruvate + L-Aspartate4-semialdehyde → Dihydrodipicolinate + 2 H2O + H+ in the cytosol. L-Aspartate-4-Semialdehyde Hydro-Lyase (Adding Pyruvate And Cyclizing) (EC 4.2.1.52), no gene assigned.

Bisphenol degradation
- H2O + 4-Hydroxyphenylacetate ⇌ Acetate + Quinol in the cytosol. 4-Hydroxyphenylacetate Hydrolase (EC 3.1.1.-, 3.1.1.2), no gene assigned.

poly(ribitol phosphate) wall teichoic acid biosynthesis I (B. subtilis)
- Undecaprenyl diphospho N-acetyl-glucosamine + UDP-N-acetyl-D-mannosamine ⇌ N-Acetyl-beta-D-mannosaminyl-1,4-N-acetyl-D- glucosaminyldiphosphoundecaprenol + UDP in the cytosol. Udp-N-Acetyl-D-Mannosamine:N-Acetyl-Beta-D-Glucosaminyldiphosphoundecaprenol Beta-1,4-N-Acetylmannosaminyltransferase (EC 2.4.1.187), no gene assigned.

iron reduction and absorption
- 2 Fe2+ [extracellular] ⇌ 2 Fe2+ [cytosol]. RXN-9458.ce, no gene assigned.

nitrate reduction I (denitrification)
- Nitrate [extracellular] + Nitrite [extracellular] ⇌ Nitrate [cytosol] + Nitrite [cytosol]. Trans-Rxn0-239.Cp, no gene assigned.

rubber biosynthesis
- Isopentenyldiphosphate + Farnesyldiphosphate → trans,trans,cis-Geranylgeranyl diphosphate + PPi + H+ in the cytosol. Farnesyl Diphosphate:Isopentenyl Diphosphate Farnesyl Cistransferase (EC 2.5.1.-), no gene assigned.

1,3-propanediol biosynthesis (engineered)
- D-Glucose [extracellular] + H+ [extracellular] ⇌ D-Glucose [cytosol] + H+ [cytosol]. D-glucose transport in via proton symport, no gene assigned.

nitrogen fixation I (ferredoxin)
- 16 H2O + 16 ATP + N2 + 8 Reduced-ferredoxins ⇌ 16 ADP + 16 Phosphate + 2 NH3 + 6 H+ + H2 + 8 Oxidized-ferredoxins in the cytosol. NITROGENASE-RXN (EC 1.18.6.1), no gene assigned.